Organism: Homo sapiens
Evidence: text mining, prediction, high-throughput screens or automatic expansion of pathway diagrams; not curated as such by hand

Text-mined or predicted regulation:
Transcription factors without a cited paper, each regulates transcription of [this gene product]: BCL11A, BCL3, BCLAF1, E2F1, EBF1, EP300, GTF2F1, JUND, MAX, MYC, NRF1, SIN3A, SMARCA4, SMARCB1, TAF1, TAF7, TAL1, TBP [ENCODE-proximal]; E2F4 [ENCODE-proximal, PAZAR, DoRothEA confidence D]; EGR1, ETS1, FOS [PAZAR, DoRothEA confidence D]; SMAD5, SP4, TGIF2 [ReMap, DoRothEA confidence D]

Target: DANCR
Identifier: P0C864
Protein name: Putative uncharacterized protein DANCR